L-proline biosynthesis in Bipolaris oryzae ATCC 44560

Class: Amino-acid biosynthesis. Proteins placed by automatic annotation (unreviewed entries).

Sub-pathway: L-glutamate 5-semialdehyde from L-glutamate
Step 2 of 2: glutamate-5-semialdehyde dehydrogenase (EC 1.2.1.41). Genes: COCMIDRAFT_5866 (W6ZMV3)
  L-glutamate 5-semialdehyde + phosphate + NADP(+) = L-glutamyl 5-phosphate + NADPH + H(+) [RHEA:19541]

Sub-pathway: L-proline from L-glutamate 5-semialdehyde
Step 1 of 1: pyrroline-5-carboxylate reductase (EC 1.5.1.2). Genes: COCMIDRAFT_88562 (W6Z8B8)
  L-proline + NADP(+) = (S)-1-pyrroline-5-carboxylate + NADPH + 2 H(+) [RHEA:14109]

Not placed at a step:
Other members. Genes: COCMIDRAFT_105910 (W6YVG7)
